Cytoskeleton organisation > endoplasmic reticulum-cytoskeleton-plasma membrane interface > actin-binding protein (NET3)
Chenopodium quinoa, MapMan bin assignment (PLAZA 5.0)

Identifier: 20.7.2
Parent bin: Cytoskeleton organisation > endoplasmic reticulum-cytoskeleton-plasma membrane interface

Genes assigned to this bin (2):
- LOC110697823 (protein NETWORKED 4B-like)
- LOC110710001 (protein NETWORKED 4B-like)
